A KEGG organism pathway
Organism: Metabacillus sp. B2-18 (Prokaryotes > Bacteria > Bacilli > Metabacillus)
Projected from a reference pathway through KEGG orthologs, so not all of it need apply to this organism.

Reaction sequence 1:
1) D-Galactose <=> alpha-D-Galactose (R10619, EC 5.1.3.3). Catalysed by aldose 1-epimerase: LPC09_15020.
2) alpha-D-Galactose => alpha-D-Galactose 1-phosphate. ATP + alpha-D-Galactose <=> ADP + alpha-D-Galactose 1-phosphate (R01092, EC 2.7.1.6). Catalysed by galactokinase: LPC09_24725.
3) alpha-D-Galactose 1-phosphate + UDP-glucose <=> UDP-alpha-D-galactose + D-Glucose 1-phosphate. UDP-glucose + alpha-D-Galactose 1-phosphate <=> D-Glucose 1-phosphate + UDP-alpha-D-galactose (R00955, EC 2.7.7.12). Catalysed by UDPglucose--hexose-1-phosphate uridylyltransferase: galT (LPC09_24715).
4) UDP-alpha-D-galactose <=> UDP-glucose. UDP-glucose <=> UDP-alpha-D-galactose (R00291, EC 5.1.3.2). Catalysed by UDP-glucose 4-epimerase: LPC09_23355, galE (LPC09_24720).

Further reactions:
  D-Tagatose 6-phosphate <=> D-Tagatose 1,6-bisphosphate. D-Tagatose 6-phosphate + ATP <=> D-Tagatose 1,6-bisphosphate + ADP (R03236, EC 2.7.1.11). Catalysed by 6-phosphofructokinase 1: pfkA (LPC09_08115), pfkA (LPC09_18840), LPC09_21250.
  D-Tagatose 6-phosphate <=> D-Tagatose 1,6-bisphosphate. CTP + D-Tagatose 6-phosphate <=> CDP + D-Tagatose 1,6-bisphosphate (R03237, EC 2.7.1.11). Catalysed by 6-phosphofructokinase 1: pfkA, LPC09_21250.
  D-Tagatose 6-phosphate <=> D-Tagatose 1,6-bisphosphate. UTP + D-Tagatose 6-phosphate <=> UDP + D-Tagatose 1,6-bisphosphate (R03238, EC 2.7.1.11). Catalysed by 6-phosphofructokinase 1: pfkA, LPC09_21250.
  D-Tagatose 6-phosphate <=> D-Tagatose 1,6-bisphosphate. ITP + D-Tagatose 6-phosphate <=> IDP + D-Tagatose 1,6-bisphosphate (R03239, EC 2.7.1.11). Catalysed by 6-phosphofructokinase 1: pfkA, LPC09_21250.
  D-Galactose <=> D-Tagatose (R13545, EC 5.3.1.4). Catalysed by L-arabinose isomerase: araA (LPC09_06250).
  Lactose => alpha-D-Glucose + D-Galactose. Lactose + H2O <=> alpha-D-Glucose + D-Galactose (R01678, EC 3.2.1.23). Catalysed by beta-galactosidase: LPC09_05605, LPC09_06165.
  alpha-D-Glucose <=> alpha-D-Glucose 6-phosphate. ATP + alpha-D-Glucose <=> ADP + alpha-D-Glucose 6-phosphate (R01786, EC 2.7.1.2). Catalysed by glucokinase: LPC09_17420, LPC09_23975.
  Galactan => D-Galactose. Galactan + H2O <=> D-Galactose + Galactan (R01105, EC 3.2.1.23). Catalysed by beta-galactosidase: LPC09_05605, LPC09_06165; beta-galactosidase: LPC09_01905.
  alpha-D-Galactosyl-(1->3)-1D-myo-inositol <=> D-Galactose + myo-Inositol. alpha-D-Galactosyl-(1->3)-1D-myo-inositol + H2O <=> myo-Inositol + D-Galactose (R01194, EC 3.2.1.22). Catalysed by alpha-galactosidase: LPC09_22915; alpha-galactosidase: LPC09_05610.
  Raffinose => Sucrose. Raffinose + H2O <=> D-Galactose + Sucrose (R01103, EC 3.2.1.22). Catalysed by alpha-galactosidase: LPC09_22915; alpha-galactosidase: LPC09_05610.
  Sucrose => D-Glucose + D-Fructose. Sucrose + H2O <=> D-Fructose + D-Glucose (R00801, EC 3.2.1.20, 3.2.1.26). Catalysed by alpha-glucosidase: LPC09_06545; beta-fructofuranosidase: LPC09_03275, LPC09_06375, LPC09_23560.
  Raffinose => Melibiose. Raffinose + H2O <=> Melibiose + D-Fructose (R02410, EC 3.2.1.26). Catalysed by beta-fructofuranosidase: LPC09_03275, LPC09_06375, LPC09_23560.
  Melibiose => D-Galactose + D-Glucose. Melibiose + H2O <=> D-Galactose + D-Glucose (R01101, EC 3.2.1.22). Catalysed by alpha-galactosidase: LPC09_22915; alpha-galactosidase: LPC09_05610.
  Stachyose => D-Galactose + Raffinose. Stachyose + H2O <=> Raffinose + D-Galactose (R03634, EC 3.2.1.22). Catalysed by alpha-galactosidase: LPC09_22915; alpha-galactosidase: LPC09_05610.
  Stachyose => D-Gal alpha 1->6D-Gal alpha 1->6D-Glucose. Stachyose + H2O <=> D-Gal alpha 1->6D-Gal alpha 1->6D-Glucose + D-Fructose (R03635, EC 3.2.1.26). Catalysed by beta-fructofuranosidase: LPC09_03275, LPC09_06375, LPC09_23560.
  D-Gal alpha 1->6D-Gal alpha 1->6D-Glucose => Melibiose + D-Galactose. D-Gal alpha 1->6D-Gal alpha 1->6D-Glucose + H2O <=> D-Galactose + Melibiose (R05549, EC 3.2.1.22). Catalysed by alpha-galactosidase: LPC09_22915; alpha-galactosidase: LPC09_05610.
  D-Glucose 1-phosphate <=> UDP-glucose. UTP + D-Glucose 1-phosphate <=> Diphosphate + UDP-glucose (R00289, EC 2.7.7.9). Catalysed by UTP--glucose-1-phosphate uridylyltransferase: galU (LPC09_17245), galU (LPC09_23335).
  D-Glucose 1-phosphate <=> alpha-D-Glucose 6-phosphate (R00959, EC 5.4.2.2). Catalysed by phosphoglucomutase: LPC09_03405.
  3-beta-D-Galactosyl-sn-glycerol <=> Glycerol + D-Galactose. 3-beta-D-Galactosyl-sn-glycerol + H2O <=> D-Galactose + Glycerol (R01104, EC 3.2.1.22). Catalysed by alpha-galactosidase: LPC09_22915; alpha-galactosidase: LPC09_05610.
  Epimelibiose <=> D-Mannose + D-Galactose. Epimelibiose + H2O <=> D-Mannose + D-Galactose (R01329, EC 3.2.1.22). Catalysed by alpha-galactosidase: LPC09_22915; alpha-galactosidase: LPC09_05610.
  Melibiitol <=> D-Sorbitol + D-Galactose. Melibiitol + H2O <=> D-Sorbitol + D-Galactose (R02926, EC 3.2.1.22). Catalysed by alpha-galactosidase: LPC09_22915; alpha-galactosidase: LPC09_05610.

The pathway described above: Galactose metabolism - Metabacillus sp. B2-18
KEGG pathway mebz00052
Class: Metabolism > Carbohydrate metabolism

Modules complete in this genome:
  Galactose degradation, Leloir pathway, galactose => alpha-D-glucose-1P (M00632)
  UDP-Gal biosynthesis, Gal => UDP-Gal (M00554)
